Protoporphyrin-IX biosynthesis in Isosphaera pallida ATCC 43644

Class: Porphyrin-containing compound metabolism. Proteins placed by automatic annotation (unreviewed entries).

Sub-pathway: 5-aminolevulinate from L-glutamyl-tRNA(Glu)
Step 1 of 2: glutamyl-tRNA reductase (EC 1.2.1.70). Genes: hemA (Isop_3547, E8QXR7)
  (S)-4-amino-5-oxopentanoate + tRNA(Glu) + NADP(+) = L-glutamyl-tRNA(Glu) + NADPH + H(+) [RHEA:12344]
Step 2 of 2: glutamate-1-semialdehyde 2,1-aminomutase (EC 5.4.3.8). Genes: hemL (Isop_2916, E8R251)
  (S)-4-amino-5-oxopentanoate = 5-aminolevulinate [RHEA:14265]

Sub-pathway: coproporphyrinogen-III from 5-aminolevulinate
Step 1 of 4: porphobilinogen synthase (EC 4.2.1.24). Genes: Isop_2023 (E8R384)
  2 5-aminolevulinate = porphobilinogen + 2 H2O + H(+) [RHEA:24064]
Step 2 of 4: hydroxymethylbilane synthase (EC 2.5.1.61). Genes: hemC (Isop_0197, E8QWA7)
  4 porphobilinogen + H2O = hydroxymethylbilane + 4 NH4(+) [RHEA:13185]
Step 4 of 4: uroporphyrinogen decarboxylase (EC 4.1.1.37). Genes: hemE (Isop_2110, E8R489)
  uroporphyrinogen III + 4 H(+) = coproporphyrinogen III + 4 CO2 [RHEA:19865]
